Pathway: Porphyrin metabolism - Thermus aquaticus
KEGG pathway taq00860
Organism: Thermus aquaticus (Prokaryotes > Bacteria > Deinococcota > Thermus)
The steps and any description are KEGG's general ones. This genome's genes are matched to them by orthology.
Class: Metabolism > Metabolism of cofactors and vitamins

## Heme biosynthesis, bacteria, glutamyl-tRNA => coproporphyrin III => heme (module M00926, complete in this genome)
1. L-Glutamyl-tRNA(Glu) => (S)-4-Amino-5-oxopentanoate. L-Glutamyl-tRNA(Glu) + NADPH + H+ <=> (S)-4-Amino-5-oxopentanoate + tRNA(Glu) + NADP+ (R04109, EC 1.2.1.70). Catalysed by glutamyl-tRNA reductase: TO73_0455.
2. (S)-4-Amino-5-oxopentanoate => 5-Aminolevulinate. 5-Aminolevulinate <=> (S)-4-Amino-5-oxopentanoate (R02272, EC 5.4.3.8). Catalysed by glutamate-1-semialdehyde 2,1-aminomutase: TO73_1094.
3. 5-Aminolevulinate => Porphobilinogen. 2 5-Aminolevulinate <=> Porphobilinogen + 2 H2O (R00036, EC 4.2.1.24). Catalysed by porphobilinogen synthase: TO73_0493.
4. Porphobilinogen => Hydroxymethylbilane. 4 Porphobilinogen + H2O <=> Hydroxymethylbilane + 4 Ammonia (R00084, EC 2.5.1.61). Catalysed by hydroxymethylbilane synthase: TO73_2199.
5. Hydroxymethylbilane => Uroporphyrinogen III. Hydroxymethylbilane <=> Uroporphyrinogen III + H2O (R03165, EC 4.2.1.75). Catalysed by uroporphyrinogen-III synthase: TO73_0454, TO73_0877.
6. Uroporphyrinogen III => Coproporphyrinogen III. Uroporphyrinogen III <=> Coproporphyrinogen III + 4 CO2 (R03197, EC 4.1.1.37). Catalysed by uroporphyrinogen decarboxylase: TO73_1708.
7. Coproporphyrinogen III => Coproporphyrin III. Coproporphyrinogen III + 3 Oxygen <=> Coproporphyrin III + 3 Hydrogen peroxide (R04178, EC 1.3.3.15). Catalysed by protoporphyrinogen/coproporphyrinogen III oxidase: TO73_1710.
8. Coproporphyrin III => Fe-coproporphyrin III. Fe-coproporphyrin III + 2 H+ <=> Coproporphyrin III + Fe2+ (R11329, EC 4.99.1.9). Catalysed by protoporphyrin/coproporphyrin ferrochelatase: TO73_1709.
9. Fe-coproporphyrin III => Heme. Fe-coproporphyrin III + 2 Hydrogen peroxide <=> Heme + 2 CO2 + 4 H2O (R11522, EC 1.3.98.5). Catalysed by hydrogen peroxide-dependent heme synthase: TO73_0150.

## Cobalamin biosynthesis, anaerobic, uroporphyrinogen III => sirohydrochlorin => cobyrinate a,c-diamide (module M00924, partly present)
1. Uroporphyrinogen III => Precorrin 2. 2 S-Adenosyl-L-methionine + Uroporphyrinogen III <=> 2 S-Adenosyl-L-homocysteine + Precorrin 2 (R03194, EC 2.1.1.107). Catalysed by uroporphyrin-III C-methyltransferase: TO73_0873, TO73_1007.
2. Precorrin 2 => Sirohydrochlorin. Precorrin 2 + NAD+ <=> Sirohydrochlorin + NADH + H+ (R03947, EC 1.3.1.76). Catalysed by precorrin-2 dehydrogenase: TO73_0876.
3. Sirohydrochlorin => Cobalt-sirohydrochlorin. Reaction R05807. No gene is listed for this step.
4. Cobalt-sirohydrochlorin => Cobalt-factor III. Cobalt-sirohydrochlorin + S-Adenosyl-L-methionine <=> Cobalt-factor III + S-Adenosyl-L-homocysteine (R05808, EC 2.1.1.151). Catalysed by precorrin-2/cobalt-factor-2 C20-methyltransferase: TO73_1013.
5. Cobalt-factor III => Cobalt-precorrin 4. S-Adenosyl-L-methionine + Cobalt-factor III + Reduced acceptor <=> S-Adenosyl-L-homocysteine + Cobalt-precorrin 4 + Acceptor (R11580, EC 2.1.1.272). Catalysed by precorrin-3B C17-methyltransferase / cobalt-factor III methyltransferase: TO73_1011.
6. Cobalt-precorrin 4 => Cobalt-precorrin 5A. Cobalt-precorrin 4 + S-Adenosyl-L-methionine <=> Cobalt-precorrin 5A + S-Adenosyl-L-homocysteine (R05810, EC 2.1.1.271). Catalysed by precorrin-4/cobalt-precorrin-4 C11-methyltransferase: TO73_1012.
7. Cobalt-precorrin 5A => Cobalt-precorrin 5B. Cobalt-precorrin 5A + H2O <=> Cobalt-precorrin 5B + Acetaldehyde (R07772, EC 3.7.1.12). Catalysed by cobalt-precorrin 5A hydrolase: TO73_1010.
8. Cobalt-precorrin 5B => Cobalt-precorrin 6. Cobalt-precorrin 5B + S-Adenosyl-L-methionine <=> Cobalt-precorrin 6 + S-Adenosyl-L-homocysteine (R07773, EC 2.1.1.195). Catalysed by cobalt-precorrin-5B (C1)-methyltransferase: TO73_1016.
9. Cobalt-precorrin 6 => Cobalt-dihydro-precorrin 6. Reaction R05812. No gene is listed for this step.
10. Cobalt-dihydro-precorrin 6 => Cobalt-precorrin 7. Cobalt-dihydro-precorrin 6 + S-Adenosyl-L-methionine <=> Cobalt-precorrin 7 + S-Adenosyl-L-homocysteine + CO2 (R07774, EC 2.1.1.196). Catalysed by precorrin-6B C5,15-methyltransferase / cobalt-precorrin-6B C5,C15-methyltransferase: TO73_1014.
11. Cobalt-precorrin 7 => Cobalt-precorrin 8. Cobalt-precorrin 7 + S-Adenosyl-L-methionine <=> Cobalt-precorrin 8 + S-Adenosyl-L-homocysteine (R07775, EC 2.1.1.289). Catalysed by precorrin-6B C5,15-methyltransferase / cobalt-precorrin-6B C5,C15-methyltransferase: TO73_1014.
12. Cobalt-precorrin 8 <=> Cobyrinate (R05814, EC 5.4.99.60). Catalysed by precorrin-8X/cobalt-precorrin-8 methylmutase: TO73_1015.
13. Cobyrinate => Cob(II)yrinate a,c diamide. Cobyrinate + 2 L-Glutamine + 2 ATP + 2 H2O <=> Cob(II)yrinate a,c diamide + 2 L-Glutamate + 2 ADP + 2 Orthophosphate (R05815, EC 6.3.5.11). Catalysed by cobyrinic acid a,c-diamide synthase: TO73_0871.

## Heme biosynthesis, plants and bacteria, glutamate => heme (module M00121, partly present)
1. L-Glutamate => L-Glutamyl-tRNA(Glu). tRNA(Glu) + L-Glutamate + ATP <=> L-Glutamyl-tRNA(Glu) + Diphosphate + AMP (R05578, EC 6.1.1.17). Catalysed by glutamyl-tRNA synthetase: TO73_0648.
2. L-Glutamyl-tRNA(Glu) => (S)-4-Amino-5-oxopentanoate. Reaction R04109 (TO73_0455), as in step 1 of module M00926.
3. (S)-4-Amino-5-oxopentanoate => 5-Aminolevulinate. Reaction R02272 (TO73_1094), as in step 2 of module M00926.
4. 5-Aminolevulinate => Porphobilinogen. Reaction R00036 (TO73_0493), as in step 3 of module M00926.
5. Porphobilinogen => Hydroxymethylbilane. Reaction R00084 (TO73_2199), as in step 4 of module M00926.
6. Hydroxymethylbilane => Uroporphyrinogen III. Reaction R03165 (TO73_0454, TO73_0877), as in step 5 of module M00926.
7. Uroporphyrinogen III => Coproporphyrinogen III. Reaction R03197 (TO73_1708), as in step 6 of module M00926.
8. Coproporphyrinogen III => Protoporphyrinogen IX. Reaction R03220 or R06895. No gene is listed for this step.
9. Protoporphyrinogen IX => Protoporphyrin. Protoporphyrinogen IX + 3 Oxygen <=> Protoporphyrin + 3 Hydrogen peroxide (R03222, EC 1.3.3.4). Catalysed by protoporphyrinogen/coproporphyrinogen III oxidase: TO73_1710.
10. Protoporphyrin => Heme. Protoporphyrin + Fe2+ <=> Heme + 2 H+ (R00310, EC 4.98.1.1). Catalysed by protoporphyrin/coproporphyrin ferrochelatase: TO73_1709.

## Cobalamin biosynthesis, aerobic, uroporphyrinogen III => precorrin 2 => cobyrinate a,c-diamide (module M00925, partly present)
1. Uroporphyrinogen III => Precorrin 2. Reaction R03194 (TO73_0873, TO73_1007), as in step 1 of module M00924.
2. Precorrin 2 => Precorrin 3A. S-Adenosyl-L-methionine + Precorrin 2 <=> S-Adenosyl-L-homocysteine + Precorrin 3A + H+ (R03948, EC 2.1.1.130). Catalysed by precorrin-2/cobalt-factor-2 C20-methyltransferase: TO73_1013.
3. Precorrin 3A => Precorrin 3B. Reaction R05217. No gene is listed for this step.
4. Precorrin 3B => Precorrin 4. S-Adenosyl-L-methionine + Precorrin 3B <=> S-Adenosyl-L-homocysteine + Precorrin 4 (R05180, EC 2.1.1.131). Catalysed by precorrin-3B C17-methyltransferase / cobalt-factor III methyltransferase: TO73_1011.
5. Precorrin 4 => Precorrin 5. S-Adenosyl-L-methionine + Precorrin 4 <=> S-Adenosyl-L-homocysteine + Precorrin 5 (R05181, EC 2.1.1.133). Catalysed by precorrin-4/cobalt-precorrin-4 C11-methyltransferase: TO73_1012.
6. Precorrin 5 => Precorrin 6X. Reaction R05219. No gene is listed for this step.
7. Precorrin 6X => Precorrin 6Y. Reaction R05150. No gene is listed for this step.
8. Precorrin 6Y => Precorrin 8X. 2 S-Adenosyl-L-methionine + Precorrin 6Y <=> 2 S-Adenosyl-L-homocysteine + Precorrin 8X + CO2 (R05149, EC 2.1.1.132). Catalysed by precorrin-6B C5,15-methyltransferase / cobalt-precorrin-6B C5,C15-methyltransferase: TO73_1014.
9. Precorrin 8X <=> Hydrogenobyrinate (R05177, EC 5.4.99.61). Catalysed by precorrin-8X/cobalt-precorrin-8 methylmutase: TO73_1015.
10. Hydrogenobyrinate => Hydrogenobyrinate a,c diamide. Hydrogenobyrinate + 2 L-Glutamine + 2 ATP + 2 H2O <=> Hydrogenobyrinate a,c diamide + 2 Orthophosphate + 2 L-Glutamate + 2 ADP (R05224, EC 6.3.5.9). Catalysed by cobyrinic acid a,c-diamide synthase: TO73_0871.
11. Hydrogenobyrinate a,c diamide => Cob(II)yrinate a,c diamide. Reaction R05227. No gene is listed for this step.

## Cobalamin biosynthesis, cobyrinate a,c-diamide => cobalamin (module M00122, partly present)
1. Cob(II)yrinate a,c diamide => Adenosyl cobyrinate a,c diamide. 2 ATP + 2 Cob(II)yrinate a,c diamide + [Reduced NADPH---hemoprotein reductase] <=> 2 Triphosphate + 2 Adenosyl cobyrinate a,c diamide + [Oxidized NADPH---hemoprotein reductase] (R12184, EC 2.5.1.17). Catalysed by cob(I)alamin adenosyltransferase: TO73_2362; cob(I)alamin adenosyltransferase: TO73_0869.
2. Adenosyl cobyrinate a,c diamide => Adenosyl cobyrinate hexaamide. Adenosyl cobyrinate a,c diamide + 4 L-Glutamine + 4 ATP + 4 H2O <=> Adenosyl cobyrinate hexaamide + 4 L-Glutamate + 4 Orthophosphate + 4 ADP (R05225, EC 6.3.5.10). Catalysed by adenosylcobyric acid synthase: TO73_0858.
3. Adenosyl cobyrinate hexaamide => Adenosyl cobinamide. ATP + Adenosyl cobyrinate hexaamide + (R)-1-Aminopropan-2-ol <=> ADP + Orthophosphate + Adenosyl cobinamide (R07302, EC 6.3.1.10). Catalysed by adenosylcobinamide-phosphate synthase: TO73_0864.
4. Adenosyl cobinamide => Adenosyl cobinamide phosphate. Reaction R05221 or R06558. No gene is listed for this step.
Alternative to steps 3-4: Adenosyl cobyrinate hexaamide => Adenosyl cobinamide phosphate. Adenosyl cobyrinate hexaamide + D-1-Aminopropan-2-ol O-phosphate + ATP <=> Adenosyl cobinamide phosphate + ADP + Orthophosphate (R06529, EC 6.3.1.10). Catalysed by adenosylcobinamide-phosphate synthase: TO73_0864.
5. Adenosyl cobinamide phosphate => Adenosine-GDP-cobinamide. Reaction R05222. No gene is listed for this step.
6. New starting compound: Dimethylbenzimidazole => N1-(5-Phospho-alpha-D-ribosyl)-5,6-dimethylbenzimidazole. Nicotinate D-ribonucleotide + Dimethylbenzimidazole <=> Nicotinate + N1-(5-Phospho-alpha-D-ribosyl)-5,6-dimethylbenzimidazole + H+ (R04148, EC 2.4.2.21). Catalysed by nicotinate-nucleotide--dimethylbenzimidazole phosphoribosyltransferase: TO73_0866.
7. N1-(5-Phospho-alpha-D-ribosyl)-5,6-dimethylbenzimidazole => alpha-Ribazole. Reaction R04594. No gene is listed for this step.
8. Adenosine-GDP-cobinamide + alpha-Ribazole => Cobamide coenzyme. Cobamide coenzyme + GMP <=> Adenosine-GDP-cobinamide + alpha-Ribazole (R05223, EC 2.7.8.26). Catalysed by adenosylcobinamide-GDP ribazoletransferase: TO73_0868.

## Further reactions
Fe-coproporphyrin III => Heme. Fe-coproporphyrin III + 2 S-Adenosyl-L-methionine <=> Heme + 2 CO2 + 2 5'-Deoxyadenosine + 2 L-Methionine (R12002, EC 1.3.98.6). Catalysed by AdoMet-dependent heme synthase: TO73_0006.
Cob(I)yrinate a,c diamide => Adenosyl cobyrinate a,c diamide. Cob(I)yrinate a,c diamide + ATP <=> Adenosyl cobyrinate a,c diamide + Triphosphate (R05220, EC 2.5.1.17). Catalysed by cob(I)alamin adenosyltransferase: TO73_2362; cob(I)alamin adenosyltransferase: TO73_0869.
Uroporphyrinogen I => Coproporphyrinogen I. Uroporphyrinogen I <=> Coproporphyrinogen I + 4 CO2 (R04972, EC 4.1.1.37). Catalysed by uroporphyrinogen decarboxylase: TO73_1708.
Protoporphyrin => Magnesium protoporphyrin. ATP + Protoporphyrin + Magnesium cation + H2O <=> ADP + Orthophosphate + Magnesium protoporphyrin + 2 H+ (R03877, EC 6.6.1.1). Catalysed by magnesium chelatase subunit I: TO73_0793.
Fe2+ => Fe3+. Oxygen + 4 Fe2+ + 4 H+ <=> 4 Fe3+ + 2 H2O (R00078, EC 1.16.3.1). Catalysed by bacterioferritin: TO73_0972.
Heme => Heme O. Heme + H2O + trans,trans-Farnesyl diphosphate <=> Heme O + Diphosphate (R07411, EC 2.5.1.141). Catalysed by heme o synthase: TO73_2238.
Cob(I)alamin => Cobamide coenzyme. ATP + Cob(I)alamin <=> Triphosphate + Cobamide coenzyme (R01492, EC 2.5.1.17). Catalysed by cob(I)alamin adenosyltransferase: TO73_2362; cob(I)alamin adenosyltransferase: TO73_0869.
Cobinamide => Adenosyl cobinamide. ATP + Cobinamide <=> Triphosphate + Adenosyl cobinamide (R07268, EC 2.5.1.17). Catalysed by cob(I)alamin adenosyltransferase: TO73_2362; cob(I)alamin adenosyltransferase: TO73_0869.

## Modules complete in this genome
Heme biosynthesis, bacteria, glutamyl-tRNA => coproporphyrin III => heme (M00926)
